LPS core biosynthesis in Nocardia cerradoensis

Class: Bacterial outer membrane biogenesis. Proteins placed by automatic annotation (unreviewed entries).

Member: D-glycero-beta-D-manno-heptose 1-phosphate adenylyltransferase (EC 2.7.7.70). Genes: hldE_1 (B7C42_00452, A0A231HEL8)
  D-glycero-beta-D-manno-heptose 1-phosphate + ATP + H(+) = ADP-D-glycero-beta-D-manno-heptose + diphosphate [RHEA:27465]
